Coenzyme A biosynthesis in Mycoplasmopsis cynos C142

Class: Cofactor biosynthesis. Proteins placed by automatic annotation (unreviewed entries).

Sub-pathway: CoA from (R)-pantothenate
Step 1 of 5: pantothenate kinase (EC 2.7.1.33). Genes: MCYN0412 (MCYN_0412, L0RUN7)
  (R)-pantothenate + ATP = (R)-4'-phosphopantothenate + ADP + H(+) [RHEA:16373]
